A KEGG organism pathway
Organism: Sphingomonas sinipercae (Prokaryotes > Bacteria > Alphaproteobacteria > Sphingomonas)
The steps and any description are KEGG's general ones. This genome's genes are matched to them by orthology.

Reaction sequence 1
Step 1: Pyruvate + Thiamin diphosphate => 2-(alpha-Hydroxyethyl)thiamine diphosphate. Pyruvate + Thiamin diphosphate <=> 2-(alpha-Hydroxyethyl)thiamine diphosphate + CO2 (R00014, EC 1.2.4.1). Catalysed by pyruvate dehydrogenase E1 component subunit alpha: pdhA (G7078_05985); pyruvate dehydrogenase E1 component subunit beta: G7078_05990.
Step 2: 2-(alpha-Hydroxyethyl)thiamine diphosphate + Enzyme N6-(lipoyl)lysine <=> [Dihydrolipoyllysine-residue acetyltransferase] S-acetyldihydrolipoyllysine + Thiamin diphosphate (R03270, EC 1.2.4.1). Catalysed by pyruvate dehydrogenase E1 component subunit alpha: pdhA; pyruvate dehydrogenase E1 component subunit beta: G7078_05990.
Step 3: [Dihydrolipoyllysine-residue acetyltransferase] S-acetyldihydrolipoyllysine => Acetyl-CoA + Enzyme N6-(dihydrolipoyl)lysine. Acetyl-CoA + Enzyme N6-(dihydrolipoyl)lysine <=> CoA + [Dihydrolipoyllysine-residue acetyltransferase] S-acetyldihydrolipoyllysine (R02569, EC 2.3.1.12). Catalysed by pyruvate dehydrogenase E2 component (dihydrolipoyllysine-residue acetyltransferase): G7078_04305.
* Alternative to steps 1-3: Pyruvate => Acetyl-CoA. Pyruvate + CoA + NAD+ <=> Acetyl-CoA + CO2 + NADH + H+ (R00209, EC 1.2.1.104). Catalysed by pyruvate dehydrogenase E1 component subunit alpha: pdhA; pyruvate dehydrogenase E1 component subunit beta: G7078_05990; dihydrolipoyl dehydrogenase: lpdA (G7078_04065), lpdA (G7078_09815); pyruvate dehydrogenase E2 component (dihydrolipoyllysine-residue acetyltransferase): G7078_04305.
Step 4: Enzyme N6-(dihydrolipoyl)lysine <=> Enzyme N6-(lipoyl)lysine. Enzyme N6-(dihydrolipoyl)lysine + NAD+ <=> Enzyme N6-(lipoyl)lysine + NADH + H+ (R07618, EC 1.8.1.4). Catalysed by dihydrolipoyl dehydrogenase: lpdA.

Reaction sequence 2
Step 1: Octanoyl-[acp] => [Lipoyl-carrier protein E2]-N6-octanoyl-L-lysine. Octanoyl-[acp] + Lipoyl-carrier protein E2 <=> [Lipoyl-carrier protein E2]-N6-octanoyl-L-lysine + Acyl-carrier protein (R12427, EC 2.3.1.181). Catalysed by lipoyl(octanoyl) transferase: lipB (G7078_08480).
Step 2: [Lipoyl-carrier protein E2]-N6-octanoyl-L-lysine => Enzyme N6-(dihydrolipoyl)lysine. [Lipoyl-carrier protein E2]-N6-octanoyl-L-lysine + [Fe-S] cluster scaffold protein carrying a [4Fe-4S]2+ cluster + 2 S-Adenosyl-L-methionine + 2 Reduced [2Fe-2S] ferredoxin + 8 H+ <=> Enzyme N6-(dihydrolipoyl)lysine + [Fe-S] cluster scaffold protein + 2 Hydrogen sulfide + 4 Fe2+ + 2 L-Methionine + 2 5'-Deoxyadenosine + 2 Oxidized [2Fe-2S] ferredoxin (R12423, EC 2.8.1.8). Catalysed by lipoyl synthase: lipA (G7078_06615).
Step 3: From the substrate of step 1: Octanoyl-[acp] => [Glycine cleavage system H]-N6-octanoyl-L-lysine. Octanoyl-[acp] + Glycine cleavage system H <=> [Glycine cleavage system H]-N6-octanoyl-L-lysine + Acyl-carrier protein (R12428, EC 2.3.1.181). Catalysed by lipoyl(octanoyl) transferase: lipB.
Step 4: [Glycine cleavage system H]-N6-octanoyl-L-lysine => Dihydrolipoylprotein. [Glycine cleavage system H]-N6-octanoyl-L-lysine + [Fe-S] cluster scaffold protein carrying a [4Fe-4S]2+ cluster + 2 S-Adenosyl-L-methionine + 2 Reduced [2Fe-2S] ferredoxin + 8 H+ <=> Dihydrolipoylprotein + [Fe-S] cluster scaffold protein + 2 Hydrogen sulfide + 4 Fe2+ + 2 L-Methionine + 2 5'-Deoxyadenosine + 2 Oxidized [2Fe-2S] ferredoxin (R12424, EC 2.8.1.8). Catalysed by lipoyl synthase: lipA.

Reaction sequence 3
Step 1: Glycine + Lipoylprotein <=> [Protein]-S8-aminomethyldihydrolipoyllysine + CO2 (R03425, EC 1.4.4.2). Catalysed by glycine cleavage system P protein (glycine dehydrogenase) subunit 1: G7078_08290; glycine cleavage system P protein (glycine dehydrogenase) subunit 2: G7078_08285.
Step 2: [Protein]-S8-aminomethyldihydrolipoyllysine + Tetrahydrofolate <=> Dihydrolipoylprotein + 5,10-Methylenetetrahydrofolate + Ammonia (R04125, EC 2.1.2.10). Catalysed by glycine cleavage system T protein (aminomethyltransferase): gcvT (G7078_08305).
Step 3: Dihydrolipoylprotein <=> Lipoylprotein. Dihydrolipoylprotein + NAD+ <=> Lipoylprotein + NADH + H+ (R03815, EC 1.8.1.4). Catalysed by dihydrolipoyl dehydrogenase: lpdA.
Step 4: From the substrate of step 2: Glycine + Tetrahydrofolate => Ammonia + 5,10-Methylenetetrahydrofolate. Glycine + Tetrahydrofolate + NAD+ <=> 5,10-Methylenetetrahydrofolate + Ammonia + CO2 + NADH + H+ (R01221, EC 1.4.1.27). Catalysed by glycine cleavage system P protein (glycine dehydrogenase) subunit 1: G7078_08290; glycine cleavage system P protein (glycine dehydrogenase) subunit 2: G7078_08285; dihydrolipoyl dehydrogenase: lpdA; glycine cleavage system T protein (aminomethyltransferase): gcvT; glycine cleavage system H protein: gcvH (G7078_08300).

Further reactions
* Links Enzyme N6-(dihydrolipoyl)lysine + 2-Methylpropanoyl-CoA and [Dihydrolipoyllysine-residue (2-methylpropanoyl)transferase] S-(2-methylpropanoyl)dihydrolipoyllysine. 2-Methylpropanoyl-CoA + Enzyme N6-(dihydrolipoyl)lysine <=> CoA + [Dihydrolipoyllysine-residue (2-methylpropanoyl)transferase] S-(2-methylpropanoyl)dihydrolipoyllysine (R02662, EC 2.3.1.168). Catalysed by 2-oxoisovalerate dehydrogenase E2 component (dihydrolipoyl transacylase): G7078_00575.
* Links Enzyme N6-(dihydrolipoyl)lysine + (S)-2-Methylbutanoyl-CoA and [Dihydrolipoyllysine-residue (2-methylpropanoyl)transferase] S-(2-methylbutanoyl)dihydrolipoyllysine. (S)-2-Methylbutanoyl-CoA + Enzyme N6-(dihydrolipoyl)lysine <=> CoA + [Dihydrolipoyllysine-residue (2-methylpropanoyl)transferase] S-(2-methylbutanoyl)dihydrolipoyllysine (R03174, EC 2.3.1.168). Catalysed by 2-oxoisovalerate dehydrogenase E2 component (dihydrolipoyl transacylase): G7078_00575.
* Links Enzyme N6-(dihydrolipoyl)lysine + 3-Methylbutanoyl-CoA and [Dihydrolipoyllysine-residue (2-methylpropanoyl)transferase] S-(3-methylbutanoyl)dihydrolipoyllysine. 3-Methylbutanoyl-CoA + Enzyme N6-(dihydrolipoyl)lysine <=> CoA + [Dihydrolipoyllysine-residue (2-methylpropanoyl)transferase] S-(3-methylbutanoyl)dihydrolipoyllysine (R04097, EC 2.3.1.168). Catalysed by 2-oxoisovalerate dehydrogenase E2 component (dihydrolipoyl transacylase): G7078_00575.
* 2-Oxoglutarate + Thiamin diphosphate => 3-Carboxy-1-hydroxypropyl-ThPP. 2-Oxoglutarate + Thiamin diphosphate <=> 3-Carboxy-1-hydroxypropyl-ThPP + CO2 (R00621, EC 1.2.4.2). Catalysed by 2-oxoglutarate dehydrogenase E1 component: G7078_09785.
* 3-Carboxy-1-hydroxypropyl-ThPP + Enzyme N6-(lipoyl)lysine <=> [Dihydrolipoyllysine-residue succinyltransferase] S-succinyldihydrolipoyllysine + Thiamin diphosphate (R03316, EC 1.2.4.2). Catalysed by 2-oxoglutarate dehydrogenase E1 component: G7078_09785.
* Links Thiamin diphosphate + 3-Methyl-2-oxobutanoic acid and 2-Methyl-1-hydroxypropyl-ThPP. 3-Methyl-2-oxobutanoic acid + Thiamin diphosphate <=> 2-Methyl-1-hydroxypropyl-ThPP + CO2 (R07599, EC 1.2.4.4). Catalysed by 2-oxoisovalerate dehydrogenase E1 component subunit alpha: G7078_00565; 2-oxoisovalerate dehydrogenase E1 component subunit beta: G7078_00570; 2-oxoisovalerate dehydrogenase E1 component: G7078_08080.
* Links 2-Methyl-1-hydroxypropyl-ThPP + Enzyme N6-(lipoyl)lysine and Thiamin diphosphate + [Dihydrolipoyllysine-residue (2-methylpropanoyl)transferase] S-(2-methylpropanoyl)dihydrolipoyllysine. 2-Methyl-1-hydroxypropyl-ThPP + Enzyme N6-(lipoyl)lysine <=> [Dihydrolipoyllysine-residue (2-methylpropanoyl)transferase] S-(2-methylpropanoyl)dihydrolipoyllysine + Thiamin diphosphate (R07600, EC 1.2.4.4). Catalysed by 2-oxoisovalerate dehydrogenase E1 component subunit alpha: G7078_00565; 2-oxoisovalerate dehydrogenase E1 component subunit beta: G7078_00570; 2-oxoisovalerate dehydrogenase E1 component: G7078_08080.
* Links Thiamin diphosphate + 4-Methyl-2-oxopentanoate and 3-Methyl-1-hydroxybutyl-ThPP. 4-Methyl-2-oxopentanoate + Thiamin diphosphate <=> 3-Methyl-1-hydroxybutyl-ThPP + CO2 (R07601, EC 1.2.4.4). Catalysed by 2-oxoisovalerate dehydrogenase E1 component subunit alpha: G7078_00565; 2-oxoisovalerate dehydrogenase E1 component subunit beta: G7078_00570; 2-oxoisovalerate dehydrogenase E1 component: G7078_08080.
* Links 3-Methyl-1-hydroxybutyl-ThPP + Enzyme N6-(lipoyl)lysine and Thiamin diphosphate + [Dihydrolipoyllysine-residue (2-methylpropanoyl)transferase] S-(3-methylbutanoyl)dihydrolipoyllysine. 3-Methyl-1-hydroxybutyl-ThPP + Enzyme N6-(lipoyl)lysine <=> [Dihydrolipoyllysine-residue (2-methylpropanoyl)transferase] S-(3-methylbutanoyl)dihydrolipoyllysine + Thiamin diphosphate (R07602, EC 1.2.4.4). Catalysed by 2-oxoisovalerate dehydrogenase E1 component subunit alpha: G7078_00565; 2-oxoisovalerate dehydrogenase E1 component subunit beta: G7078_00570; 2-oxoisovalerate dehydrogenase E1 component: G7078_08080.
* Links Thiamin diphosphate + (S)-3-Methyl-2-oxopentanoic acid and 2-Methyl-1-hydroxybutyl-ThPP. (S)-3-Methyl-2-oxopentanoic acid + Thiamin diphosphate <=> 2-Methyl-1-hydroxybutyl-ThPP + CO2 (R07603, EC 1.2.4.4). Catalysed by 2-oxoisovalerate dehydrogenase E1 component subunit alpha: G7078_00565; 2-oxoisovalerate dehydrogenase E1 component subunit beta: G7078_00570; 2-oxoisovalerate dehydrogenase E1 component: G7078_08080.
* Links 2-Methyl-1-hydroxybutyl-ThPP + Enzyme N6-(lipoyl)lysine and Thiamin diphosphate + [Dihydrolipoyllysine-residue (2-methylpropanoyl)transferase] S-(2-methylbutanoyl)dihydrolipoyllysine. 2-Methyl-1-hydroxybutyl-ThPP + Enzyme N6-(lipoyl)lysine <=> [Dihydrolipoyllysine-residue (2-methylpropanoyl)transferase] S-(2-methylbutanoyl)dihydrolipoyllysine + Thiamin diphosphate (R07604, EC 1.2.4.4). Catalysed by 2-oxoisovalerate dehydrogenase E1 component subunit alpha: G7078_00565; 2-oxoisovalerate dehydrogenase E1 component subunit beta: G7078_00570; 2-oxoisovalerate dehydrogenase E1 component: G7078_08080.
* [Dihydrolipoyllysine-residue succinyltransferase] S-glutaryldihydrolipoyllysine => Enzyme N6-(dihydrolipoyl)lysine + Glutaryl-CoA. Glutaryl-CoA + Enzyme N6-(dihydrolipoyl)lysine <=> CoA + [Dihydrolipoyllysine-residue succinyltransferase] S-glutaryldihydrolipoyllysine (R02571, EC 2.3.1.61). Catalysed by 2-oxoglutarate dehydrogenase E2 component (dihydrolipoamide succinyltransferase): G7078_08075, odhB (G7078_09790).
* [Dihydrolipoyllysine-residue succinyltransferase] S-succinyldihydrolipoyllysine => Succinyl-CoA + Enzyme N6-(dihydrolipoyl)lysine. Succinyl-CoA + Enzyme N6-(dihydrolipoyl)lysine <=> CoA + [Dihydrolipoyllysine-residue succinyltransferase] S-succinyldihydrolipoyllysine (R02570, EC 2.3.1.61). Catalysed by 2-oxoglutarate dehydrogenase E2 component (dihydrolipoamide succinyltransferase): G7078_08075, odhB.

Name of this pathway: Lipoic acid metabolism - Sphingomonas sinipercae
KEGG pathway ssin00785
Class: Metabolism > Metabolism of cofactors and vitamins

Modules complete in this genome
* Glycine cleavage system (M00621)
* Pyruvate oxidation, pyruvate => acetyl-CoA (M00307)
* Lipoic acid biosynthesis, plants and bacteria, octanoyl-ACP => dihydrolipoyl-E2/H (M00881)
